Organism: Chenopodium quinoa
Source: MapMan bin assignment (PLAZA 5.0)

Genes assigned to this bin (4):
LOC110688200, AUR62020196, LOC110739843, LOC110688842

MapMan bin: DNA damage response > nucleotide excision repair (NER) > transcription-coupled nucleotide excision repair (TC-NER) > deubiquitinase (UBP12-13)
Identifier: 14.6.2.3
Parent bin: DNA damage response > nucleotide excision repair (NER) > transcription-coupled nucleotide excision repair (TC-NER)
